MapMan bin: Vesicle trafficking > multi-pathway trafficking regulation > vesicle tethering > TRAPP-II complex-specific components > component TRS130/CLUB
Species: Cucumis sativus
Database: MapMan bin assignment (MapMan store resource 536)
Identifier: 22.5.2.6.2
Parent bin: Vesicle trafficking > multi-pathway trafficking regulation > vesicle tethering > TRAPP-II complex-specific components

Genes assigned to this bin (1):
- csav3_3g044490
